# RNA processing > pre-mRNA splicing > U2-type-intron-specific major spliceosome > U2 small nuclear ribonucleoprotein particle (snRNP) > protein factor (U2A)

Organism: Zoysia japonica ssp. nagirizaki
Source: MapMan bin assignment (PLAZA 5.0)

Genes assigned to this bin (1):
- Zjn_sc00014.1.g10120.1.sm.mkhc

Identifier: 16.2.1.2.1
Parent bin: RNA processing > pre-mRNA splicing > U2-type-intron-specific major spliceosome > U2 small nuclear ribonucleoprotein particle (snRNP)
